GDP-alpha-D-mannose biosynthesis in Methyloprofundus sedimenti

Class: Nucleotide-sugar biosynthesis. Proteins placed by automatic annotation (unreviewed entries).

Sub-pathway: GDP-alpha-D-mannose from alpha-D-mannose 1-phosphate (GTP route)
Step 1 of 1: mannose-1-phosphate guanylyltransferase (EC 2.7.7.13). Genes: cpsB (AU255_10565, A0A1V8M9M8)
  alpha-D-mannose 1-phosphate + GTP + H(+) = GDP-alpha-D-mannose + diphosphate [RHEA:15229]
